# Salmonella enterica 2014K-1020

Carbohydrate-active enzymes of this genome, by CAZy family (locus or protein name [GenBank protein]).
Taxonomy ID: 28901
Lineage: cellular organisms; Bacteria; Pseudomonadati; Pseudomonadota; Gammaproteobacteria; Enterobacterales; Enterobacteriaceae; Salmonella
Glycoside Hydrolases (GH) in 37 proteins; GlycosylTransferases (GT) in 30 proteins; Polysaccharide Lyases (PL) in 1 proteins; Carbohydrate Esterases (CE) in 4 proteins; Carbohydrate-Binding Modules (CBM) in 10 proteins

GH1 (1): HPG90_18920 [QJY76404.1]
GH2 (1): HPG90_02130 [QJY73505.1]
GH3 (1): HPG90_11795 (BglX) [QJY76968.1]
GH4 (2): HPG90_07145 [QJY74365.1]; HPG90_13190 (MelA) [QJY75391.1]
GH8 (1): HPG90_16075 (BcsZ) [QJY75891.1]
GH18+CBM5 (1): HPG90_01465 [QJY73382.1]
GH19+CBM73 (1): HPG90_02430 [QJY73563.1]
GH23 (4): HPG90_09950 [QJY74843.1]; HPG90_01330 (SltY) [QJY73360.1]; HPG90_09590 (EmtA) [QJY74773.1]; HPG90_18605 (MltC) [QJY76344.1]
GH23+CBM50+CBM50 (1): HPG90_02555 (MltD) [QJY73581.1]
GH24 (4): HPG90_00755 [QJY73265.1]; HPG90_08230 (fragment) [QJY74550.1]; HPG90_10045 [QJY74859.1]; HPG90_16015 [QJY75881.1]
GH31 (3): HPG90_14495 [QJY75613.1]; HPG90_16690 (YicI) [QJY76002.1]; HPG90_05150 [QJY74021.1]
GH43 (1): HPG90_02050 [QJY73493.1]
GH73 (2): HPG90_06430 (FlgJ) [QJY74242.1]; HPG90_16285 [QJY75928.1]
GH105 (2): HPG90_09485 [QJY74754.1]; HPG90_10370 [QJY74919.1]
GH108 (2): HPG90_03785 (fragment) [QJY76881.1]; HPG90_01455 [QJY73380.1]
GH154 (1): HPG90_09470 [QJY74752.1]
GH186 (2): HPG90_06270 (MdoG) [QJY74212.1]; HPG90_08545 [QJY74596.1]
GHnc (3): HPG90_12100 [QJY75209.1]; HPG90_16820 [QJY76025.1]; HPG90_06535 (YceG) [QJY74262.1]
GT1 (1): HPG90_20250 (IroB) [QJY76637.1]
GT2 (7): HPG90_16085 (BcsA) [QJY75893.1]; HPG90_16475 [QJY75963.1]; HPG90_11445 [QJY76965.1]; HPG90_11535 (WcaE) [QJY75115.1]; HPG90_11555 (WcaA) [QJY75118.1]; HPG90_11460 [QJY75100.1]; HPG90_06275 (MdoH) [QJY74213.1]
GT4 (4): HPG90_16550 [QJY75976.1]; HPG90_11510 (WcaI) [QJY75110.1]; HPG90_11440 [QJY75097.1]; HPG90_07220 [QJY74378.1]
GT5 (1): HPG90_15710 (GlgA) [QJY75826.1]
GT8 (1): HPG90_16525 (RfaJ) [QJY75972.1]
GT9 (3): HPG90_16555 (RfaQ) [QJY75977.1]; HPG90_16500 (RfaC) [QJY75968.1]; HPG90_16495 (RfaF) [QJY75967.1]
GT19 (1): HPG90_02410 (LpxB) [QJY73559.1]
GT30 (1): HPG90_16565 (WaaA) [QJY75979.1]
GT32 (1): HPG90_11450 [QJY75098.1]
GT35 (2): HPG90_15675 (MalP) [QJY75819.1]; HPG90_15705 (GlgP) [QJY75825.1]
GT51 (2): HPG90_17545 (MtgA) [QJY76155.1]; HPG90_20815 (PbpC) [QJY76730.1]
GT52 (1): HPG90_16540 [QJY75974.1]
GT119 (2): HPG90_01940 (FtsW) [QJY73472.1]; HPG90_04210 (MrdB) [QJY73861.1]
GT120 (1): HPG90_14875 (WzyE) [QJY75675.1]
GT121 (1): HPG90_16505 (RfaL) [QJY75969.1]
GTnc (1): HPG90_13855 [QJY75510.1]
PL8 (1): HPG90_03830 [QJY73794.1]
CE8 (1): HPG90_04905 [QJY73973.1]
CE9 (2): HPG90_17865 (NagA) [QJY76215.1]; HPG90_04370 (NagA) [QJY73886.1]
CE11 (1): HPG90_01975 (LpxC) [QJY73479.1]
CBM34+GH13 (1): HPG90_03110 (MalZ) [QJY73671.1]
CBM48+GH13 (3): HPG90_15725 (GlgB) [QJY75829.1]; HPG90_08290 (GlgX) [QJY74558.1]; HPG90_15720 (GlgX) [QJY75828.1]
CBM50 (3): HPG90_20145 (LysM) [QJY76616.1]; HPG90_10275 (MepM) [QJY74901.1]; HPG90_19510 (NlpD) [QJY76506.1]